D-glycero-D-manno-heptose 7-phosphate biosynthesis in Collimonas arenae

Class: Carbohydrate biosynthesis. Proteins placed by automatic annotation (unreviewed entries).

Sub-pathway: D-glycero-alpha-D-manno-heptose 7-phosphate and D-glycero-beta-D-manno-heptose 7-phosphate from sedoheptulose 7-phosphate
Step 1 of 1: D-sedoheptulose-7-phosphate isomerase (EC 5.3.1.28). Genes: gmhA (CAter282_4383, A0A127QPP0)
  2 D-sedoheptulose 7-phosphate = D-glycero-alpha-D-manno-heptose 7-phosphate + D-glycero-beta-D-manno-heptose 7-phosphate [RHEA:27489]
